Lipid IV(A) biosynthesis in Allocoleopsis franciscana PCC 7113

Class: Glycolipid biosynthesis. Proteins placed by automatic annotation (unreviewed entries).

Sub-pathway: lipid IV(A) from (3R)-3-hydroxytetradecanoyl-[acyl-carrier-protein] and UDP-N-acetyl-alpha-D-glucosamine
Step 1 of 6: acyl-[acyl-carrier-protein]--UDP-N-acetylglucosamine O-acyltransferase (EC 2.3.1.129). Genes: lpxA (Mic7113_5087, K9WLU0)
  a (3R)-hydroxyacyl-[ACP] + UDP-N-acetyl-alpha-D-glucosamine = a UDP-3-O-[(3R)-3-hydroxyacyl]-N-acetyl-alpha-D-glucosamine + holo-[ACP] [RHEA:67812]
Step 2 of 6: UDP-3-O-acyl-N-acetylglucosamine deacetylase (EC 3.5.1.108). Genes: lpxC (Mic7113_5089, K9WLR2)
  a UDP-3-O-[(3R)-3-hydroxyacyl]-N-acetyl-alpha-D-glucosamine + H2O = a UDP-3-O-[(3R)-3-hydroxyacyl]-alpha-D-glucosamine + acetate [RHEA:67816]
